# Multi-process regulation > Programmed Cell Death (PCD) system > CPR5-CKI signalling pathway

Organism: Oryza brachyantha
Source: MapMan bin assignment (PLAZA 5.0)

Multi-process regulation > Programmed Cell Death (PCD) system > CPR5-CKI signalling pathway > regulatory nucleoporin (CPR5) (2):
LOC102709052 LOC102701515

Identifier: 27.2.9
Parent bin: Multi-process regulation > Programmed Cell Death (PCD) system
Child terms with annotated genes: Multi-process regulation > Programmed Cell Death (PCD) system > CPR5-CKI signalling pathway > regulatory nucleoporin (CPR5) (2)
